cytokinins 9-N-glucoside biosynthesis

Organism: Citrullus lanatus subsp. vulgaris cv. Charleston Gray
Source: WatermelonCyc enzyme list, placed on PMN pathways by enzyme name (computationally predicted pathway/genome database)

Reactions in order:
1. UDP-α-D-glucose + cis-zeatin => H+ + cis-zeatin-9-N-glucoside + UDP (EC 2.4.1; RXN-4734)
   enzyme: cis-zeatin UDP glycosyltransferase, encoded by CLCG11G006460
2. UDP-α-D-glucose + kinetin => H+ + kinetin-9-N-glucoside + UDP (EC 2.4.1; RXN-4732)
   enzyme: kinetin UDP glycosyltransferase, encoded by CLCG11G006460
3. UDP-α-D-glucose + benzyladenine => H+ + benzyladenine-9-N-glucoside + UDP (EC 2.4.1; RXN-4730)
   enzyme: benzyladenine UDP glycosyltransferase, encoded by CLCG11G006460
4. UDP-α-D-glucose + N6-dimethylallyladenine => H+ + isopentenyladenine-9-N-glucoside + UDP (EC 2.4.1; RXN-4728)
   enzyme: isopentenyladenine UDP glycosyltransferase, encoded by CLCG11G006460
5. UDP-α-D-glucose + dihydrozeatin => H+ + dihydrozeatin-9-N-glucoside + UDP (EC 2.4.1; RXN-4725)
   enzyme: dihydrozeatin UDP glycosyltransferase, encoded by CLCG11G006460
6. UDP-α-D-glucose + trans-zeatin => H+ + trans-zeatin-9-N-glucoside + UDP (EC 2.4.1; RXN-4722)
   enzyme: trans-zeatin UDP glycosyltransferase, encoded by CLCG11G006460

Genes (1): CLCG11G006460

Identifier: PWY-2901
Pathway class: Cytokinin Biosynthesis; Metabolic Clusters
Evidence in the reference record: experimental
References: PMID 15342621

Summary (from the reference record of this pathway):
Several types of cytokinins conjugation exist which render cytokinins inactive. When plants are subjected to high levels of cytokinin application, high levels of N-glucosides are detected. In contrast to the O-glucosides, the 7-N- and 9-N-glucosides are resistant to glucosidases, and this feature, together with their accimilation in the plant, has led to the suggestion that N-glucosylation is involved in detoxification [PMID 15342621].
